Organism: Aegilops tauschii
Source: MapMan bin assignment (PLAZA 5.0)

Genes assigned to this bin (2):
- AET7Gv20260900
- AET1Gv20868900

MapMan bin: Chromatin organisation > histone chaperone activities > histone chaperone (NAP)
Identifier: 12.2.6
Parent bin: Chromatin organisation > histone chaperone activities
